Organism: Klebsiella pneumoniae subsp. pneumoniae MGH 78578. Proteins placed by automatic annotation (unreviewed entries).

Member: lipid IVA 3-deoxy-D-manno-octulosonic acid transferase (EC 2.4.99.12); (Kdo)-lipid IVA 3-deoxy-D-manno-octulosonic acid transferase (EC 2.4.99.13). Genes: waaA (KPN_03972, A6TFM3)
  lipid IVA (E. coli) + CMP-3-deoxy-beta-D-manno-octulosonate = alpha-Kdo-(2->6)-lipid IVA (E. coli) + CMP + H(+) [RHEA:28066]
  alpha-Kdo-(2->6)-lipid IVA (E. coli) + CMP-3-deoxy-beta-D-manno-octulosonate = alpha-Kdo-(2->4)-alpha-Kdo-(2->6)-lipid IVA (E. coli) + CMP + H(+) [RHEA:28062]

Pathway: LPS core biosynthesis (bacterial outer membrane biogenesis) in Klebsiella pneumoniae subsp. pneumoniae MGH 78578.
